Pathway: Biotin metabolism - Athene noctua (little owl)
KEGG pathway anoc00780
Organism: Athene noctua (little owl) (Eukaryotes > Animals > Birds > Strigiformes)
Genes are placed on KEGG's reference pathway by orthology. The organism may not use every step.
Only part of this genome's gene assignments is listed here.
Class: Metabolism > Metabolism of cofactors and vitamins

Reactions:
  Malonyl-[acp] methyl ester => 3-Ketoglutaryl-[acp] methyl ester. Malonyl-[acp] methyl ester + Malonyl-[acyl-carrier protein] <=> 3-Ketoglutaryl-[acp] methyl ester + CO2 + Acyl-carrier protein (R10115, EC 2.3.1.179). Catalysed by 3-oxoacyl-[acyl-carrier-protein] synthase II: OXSM (141958065).
  Glutaryl-[acp] methyl ester => 3-Ketopimeloyl-[acp] methyl ester. Glutaryl-[acp] methyl ester + Malonyl-[acyl-carrier protein] <=> 3-Ketopimeloyl-[acp] methyl ester + CO2 + Acyl-carrier protein (R10119, EC 2.3.1.179). Catalysed by 3-oxoacyl-[acyl-carrier-protein] synthase II: OXSM.
  Biotin => Biotinyl-5'-AMP. ATP + Biotin <=> Diphosphate + Biotinyl-5'-AMP (R01074, EC 6.3.4.10, 6.3.4.11, 6.3.4.15, 6.3.4.9). Catalysed by biotin---protein ligase: HLCS (141959495).
  Biotinyl-5'-AMP => Holo-[carboxylase]. Biotinyl-5'-AMP + Apo-[carboxylase] <=> AMP + Holo-[carboxylase] (R05145, EC 6.3.4.10, 6.3.4.11, 6.3.4.15, 6.3.4.9). Catalysed by biotin---protein ligase: HLCS.
  Biocytin => L-Lysine + Biotin. Biocytin + H2O <=> Biotin + L-Lysine (R01077, EC 3.5.1.12). Catalysed by biotinidase: BTD (141958038).
